Pathway: Arginine and proline metabolism - Bacillus altitudinis
KEGG pathway balt00330
Organism: Bacillus altitudinis (Prokaryotes > Bacteria > Bacilli > Bacillus)
Genes are placed on KEGG's reference pathway by orthology. The organism may not use every step.
Class: Metabolism > Amino acid metabolism

Polyamine biosynthesis, arginine => agmatine => putrescine => spermidine (module M00133, complete in this genome):
1) L-Arginine => Agmatine. L-Arginine <=> Agmatine + CO2 (R00566, EC 4.1.1.19). Catalysed by arginine decarboxylase: CFN77_07460.
2) Agmatine => Putrescine. Agmatine + H2O <=> Putrescine + Urea (R01157, EC 3.5.3.11). Catalysed by agmatinase: speB (CFN77_17890).
3) New starting compound: S-Adenosyl-L-methionine => S-Adenosylmethioninamine. S-Adenosyl-L-methionine + H+ <=> S-Adenosylmethioninamine + CO2 (R00178, EC 4.1.1.50). Catalysed by S-adenosylmethionine decarboxylase: CFN77_13695.
4) S-Adenosylmethioninamine + Putrescine => Spermidine. S-Adenosylmethioninamine + Putrescine <=> 5'-Methylthioadenosine + Spermidine (R01920, EC 2.5.1.16). Catalysed by spermidine synthase: CFN77_17895.

Proline metabolism (module M00972, complete in this genome):
1) L-Ornithine <=> L-Glutamate 5-semialdehyde. L-Ornithine + 2-Oxoglutarate <=> L-Glutamate 5-semialdehyde + L-Glutamate (R00667, EC 2.6.1.13). Catalysed by ornithine--oxo-acid transaminase: CFN77_16365.
2) L-Glutamate 5-semialdehyde <=> (S)-1-Pyrroline-5-carboxylate. L-Glutamate 5-semialdehyde <=> (S)-1-Pyrroline-5-carboxylate + H2O (R03314). Non-enzymatic.
3) (S)-1-Pyrroline-5-carboxylate <=> L-Proline. L-Proline + NAD+ <=> (S)-1-Pyrroline-5-carboxylate + NADH + H+ (R01248, EC 1.5.1.2). Catalysed by pyrroline-5-carboxylate reductase: proC (CFN77_09850), proC (CFN77_11305). Alternatively: L-Proline + NADP+ <=> (S)-1-Pyrroline-5-carboxylate + NADPH + H+ (R01251, EC 1.5.1.2). Catalysed by pyrroline-5-carboxylate reductase: proC.
4) L-Proline => (S)-1-Pyrroline-5-carboxylate. L-Proline + Quinone <=> (S)-1-Pyrroline-5-carboxylate + Hydroquinone (R01253, EC 1.5.5.2). Catalysed by proline dehydrogenase: CFN77_01910.

Proline biosynthesis, glutamate => proline (module M00015, complete in this genome):
1) L-Glutamate => L-Glutamyl 5-phosphate. ATP + L-Glutamate <=> ADP + L-Glutamyl 5-phosphate (R00239, EC 2.7.2.11). Catalysed by glutamate 5-kinase: CFN77_06710, proB (CFN77_09845).
2) L-Glutamyl 5-phosphate => L-Glutamate 5-semialdehyde. L-Glutamate 5-semialdehyde + Orthophosphate + NADP+ <=> L-Glutamyl 5-phosphate + NADPH + H+ (R03313, EC 1.2.1.41). Catalysed by glutamate-5-semialdehyde dehydrogenase: CFN77_06715, CFN77_09840.
3) L-Glutamate 5-semialdehyde <=> (S)-1-Pyrroline-5-carboxylate. L-Glutamate 5-semialdehyde <=> (S)-1-Pyrroline-5-carboxylate + H2O (R03314). Non-enzymatic.
4) (S)-1-Pyrroline-5-carboxylate <=> L-Proline. Reaction R01251 (proC), as in step 3 of module M00972.

Further reactions:
N4-Acetylaminobutanal => 4-Acetamidobutanoate. N4-Acetylaminobutanal + NAD+ + H2O <=> 4-Acetamidobutanoate + NADH + H+ (R05050, EC 1.2.1.3). Catalysed by aldehyde dehydrogenase (NAD+): CFN77_09595, CFN77_10025, CFN77_18185.
L-Glutamate 5-semialdehyde => L-Glutamate. L-Glutamate 5-semialdehyde + NADP+ + H2O <=> L-Glutamate + NADPH + H+ (R13148, EC 1.2.1.88). Catalysed by 1-pyrroline-5-carboxylate dehydrogenase: pruA (CFN77_01915).
L-Arginine => L-Ornithine. L-Arginine + H2O <=> L-Ornithine + Urea (R00551, EC 3.5.3.1). Catalysed by arginase: rocF (CFN77_01080).
N(omega)-Hydroxyarginine => Nitric oxide. 2 N(omega)-Hydroxyarginine + Reduced flavodoxin + 2 Oxygen <=> 2 L-Citrulline + 2 Nitric oxide + Oxidized flavodoxin + 2 H2O (R11713, EC 1.14.14.47). Catalysed by nitric-oxide synthase, bacterial: CFN77_03755.
4-Guanidinobutanamide => 4-Guanidinobutanoate. 4-Guanidinobutanamide + H2O <=> 4-Guanidinobutanoate + Ammonia (R03180, EC 3.5.1.4). Catalysed by amidase: CFN77_01505.
L-Arginine => N(omega)-Hydroxyarginine. 2 L-Arginine + 2 Reduced flavodoxin + 2 Oxygen <=> 2 N(omega)-Hydroxyarginine + 2 Oxidized flavodoxin + 2 H2O (R11712, EC 1.14.14.47). Catalysed by nitric-oxide synthase, bacterial: CFN77_03755.
4-Aminobutyraldehyde => 4-Aminobutanoate. 4-Aminobutyraldehyde + NADP+ + H2O <=> 4-Aminobutanoate + NADPH + H+ (R01986, EC 1.2.1.3). Catalysed by aldehyde dehydrogenase (NAD+): CFN77_09595, CFN77_10025, CFN77_18185.
4-Aminobutyraldehyde => 4-Aminobutanoate. 4-Aminobutyraldehyde + NAD+ + H2O <=> 4-Aminobutanoate + NADH + H+ (R02549, EC 1.2.1.3). Catalysed by aldehyde dehydrogenase (NAD+): CFN77_09595, CFN77_10025, CFN77_18185.
Putrescine => N-Acetylputrescine. Acetyl-CoA + Putrescine <=> CoA + N-Acetylputrescine (R01154, EC 2.3.1.57). Catalysed by diamine N-acetyltransferase: CFN77_02865.
N-Methylhydantoin <=> N-Carbamoylsarcosine. ATP + N-Methylhydantoin + 2 H2O <=> ADP + Orthophosphate + N-Carbamoylsarcosine (R03187, EC 3.5.2.14). Catalysed by N-methylhydantoinase A: CFN77_01980; N-methylhydantoinase B: CFN77_01985.
L-Glutamate 5-semialdehyde => L-Glutamate. L-Glutamate 5-semialdehyde + NAD+ + H2O <=> L-Glutamate + NADH + H+ (R00245, EC 1.2.1.88). Catalysed by 1-pyrroline-5-carboxylate dehydrogenase: pruA.
(S)-1-Pyrroline-5-carboxylate => L-Glutamate. (S)-1-Pyrroline-5-carboxylate + NAD+ + 2 H2O <=> L-Glutamate + NADH + H+ (R00707, EC 1.2.1.88). Catalysed by 1-pyrroline-5-carboxylate dehydrogenase: pruA.
L-1-Pyrroline-3-hydroxy-5-carboxylate => Hydroxyproline. Hydroxyproline + NAD+ <=> L-1-Pyrroline-3-hydroxy-5-carboxylate + NADH + H+ (R03291, EC 1.5.1.2). Catalysed by pyrroline-5-carboxylate reductase: proC.
L-1-Pyrroline-3-hydroxy-5-carboxylate => Hydroxyproline. Hydroxyproline + NADP+ <=> L-1-Pyrroline-3-hydroxy-5-carboxylate + NADPH + H+ (R03293, EC 1.5.1.2). Catalysed by pyrroline-5-carboxylate reductase: proC.
L-4-Hydroxyglutamate semialdehyde => L-erythro-4-Hydroxyglutamate. L-erythro-4-Hydroxyglutamate + NADH + H+ <=> L-4-Hydroxyglutamate semialdehyde + NAD+ + H2O (R05051, EC 1.2.1.88). Catalysed by 1-pyrroline-5-carboxylate dehydrogenase: pruA.
L-erythro-4-Hydroxyglutamate => (4R)-4-Hydroxy-2-oxoglutarate. D-Aspartate + (4R)-4-Hydroxy-2-oxoglutarate <=> Oxaloacetate + L-erythro-4-Hydroxyglutamate (R05053, EC 2.6.1.21). Catalysed by D-alanine transaminase: dat (CFN77_04870).
L-1-Pyrroline-3-hydroxy-5-carboxylate => L-erythro-4-Hydroxyglutamate. L-1-Pyrroline-3-hydroxy-5-carboxylate + NAD+ + 2 H2O <=> L-erythro-4-Hydroxyglutamate + NADH + H+ (R04444, EC 1.2.1.88). Catalysed by 1-pyrroline-5-carboxylate dehydrogenase: pruA.
L-1-Pyrroline-3-hydroxy-5-carboxylate => L-erythro-4-Hydroxyglutamate. L-1-Pyrroline-3-hydroxy-5-carboxylate + NADP+ + 2 H2O <=> L-erythro-4-Hydroxyglutamate + NADPH + H+ (R04445, EC 1.2.1.88). Catalysed by 1-pyrroline-5-carboxylate dehydrogenase: pruA.

Modules complete in this genome:
Polyamine biosynthesis, arginine => agmatine => putrescine => spermidine (M00133)
Proline biosynthesis, glutamate => proline (M00015)
Proline degradation, proline => glutamate (M00970)
Proline metabolism (M00972)
